Complex: Predicted complex GDB1-IGD1
Organism: Saccharomyces cerevisiae S288C
Complex Portal accession: CPX-26895

Components:
- IGD1 (Inhibitor of glycogen debranching 1, UniProt P43598)
- GDB1 (Glycogen debranching enzyme, UniProt Q06625)

Evidence: machine learning method evidence used in automatic assertion (ECO:0008004)